Porphyrin metabolism - Ornithinimicrobium cryptoxanthini
KEGG pathway ocp00860
Organism: Ornithinimicrobium cryptoxanthini (Prokaryotes > Bacteria > Actinomycetota > Ornithinimicrobium)
Derived from the reference map by orthology, which does not show that the pathway is active here.
Class: Metabolism > Metabolism of cofactors and vitamins

Porphyrins are a group of chemical compounds with the backbone ring structure consisting of four linked pyrrole units. Metal complexes of porphyrins, as well as those of corrinoids with the one-carbon shorter ring structure, play important biological roles. They include iron-containing heme, magnesium-containing chlorophyll, nickel-containing coenzyme F430 and cobalt-containing cobamide (such as vitamin B12 coenzyme) as shown in this map.

## Heme biosynthesis, bacteria, glutamyl-tRNA => coproporphyrin III => heme (module M00926, complete in this genome)
Step 1: L-Glutamyl-tRNA(Glu) => (S)-4-Amino-5-oxopentanoate. L-Glutamyl-tRNA(Glu) + NADPH + H+ <=> (S)-4-Amino-5-oxopentanoate + tRNA(Glu) + NADP+ (R04109, EC 1.2.1.70). Catalysed by glutamyl-tRNA reductase: NF557_02130.
Step 2: (S)-4-Amino-5-oxopentanoate => 5-Aminolevulinate. 5-Aminolevulinate <=> (S)-4-Amino-5-oxopentanoate (R02272, EC 5.4.3.8). Catalysed by glutamate-1-semialdehyde 2,1-aminomutase: hemL (NF557_02160).
Step 3: 5-Aminolevulinate => Porphobilinogen. 2 5-Aminolevulinate <=> Porphobilinogen + 2 H2O (R00036, EC 4.2.1.24). Catalysed by porphobilinogen synthase: hemB (NF557_02145).
Step 4: Porphobilinogen => Hydroxymethylbilane. 4 Porphobilinogen + H2O <=> Hydroxymethylbilane + 4 Ammonia (R00084, EC 2.5.1.61). Catalysed by hydroxymethylbilane synthase: hemC (NF557_02135).
Step 5: Hydroxymethylbilane => Uroporphyrinogen III. Hydroxymethylbilane <=> Uroporphyrinogen III + H2O (R03165, EC 4.2.1.75). Catalysed by uroporphyrinogen III methyltransferase / synthase: NF557_02140.
Step 6: Uroporphyrinogen III => Coproporphyrinogen III. Uroporphyrinogen III <=> Coproporphyrinogen III + 4 CO2 (R03197, EC 4.1.1.37). Catalysed by uroporphyrinogen decarboxylase: hemE (NF557_07290).
Step 7: Coproporphyrinogen III => Coproporphyrin III. Coproporphyrinogen III + 3 Oxygen <=> Coproporphyrin III + 3 Hydrogen peroxide (R04178, EC 1.3.3.15). Catalysed by protoporphyrinogen/coproporphyrinogen III oxidase: hemG (NF557_07310).
Step 8: Coproporphyrin III => Fe-coproporphyrin III. Fe-coproporphyrin III + 2 H+ <=> Coproporphyrin III + Fe2+ (R11329, EC 4.99.1.9). Catalysed by protoporphyrin/coproporphyrin ferrochelatase: NF557_06905.
Step 9: Fe-coproporphyrin III => Heme. Fe-coproporphyrin III + 2 Hydrogen peroxide <=> Heme + 2 CO2 + 4 H2O (R11522, EC 1.3.98.5). Catalysed by hydrogen peroxide-dependent heme synthase: NF557_07315.

## Heme biosynthesis, plants and bacteria, glutamate => heme (module M00121, partly present)
Step 1: L-Glutamate => L-Glutamyl-tRNA(Glu). tRNA(Glu) + L-Glutamate + ATP <=> L-Glutamyl-tRNA(Glu) + Diphosphate + AMP (R05578, EC 6.1.1.17). Catalysed by glutamyl-tRNA synthetase: gltX (NF557_11395).
Step 2: L-Glutamyl-tRNA(Glu) => (S)-4-Amino-5-oxopentanoate. Reaction R04109 (NF557_02130), as in step 1 of module M00926.
Step 3: (S)-4-Amino-5-oxopentanoate => 5-Aminolevulinate. Reaction R02272 (hemL), as in step 2 of module M00926.
Step 4: 5-Aminolevulinate => Porphobilinogen. Reaction R00036 (hemB), as in step 3 of module M00926.
Step 5: Porphobilinogen => Hydroxymethylbilane. Reaction R00084 (hemC), as in step 4 of module M00926.
Step 6: Hydroxymethylbilane => Uroporphyrinogen III. Reaction R03165 (NF557_02140), as in step 5 of module M00926.
Step 7: Uroporphyrinogen III => Coproporphyrinogen III. Reaction R03197 (hemE), as in step 6 of module M00926.
Step 8: Coproporphyrinogen III => Protoporphyrinogen IX. Reaction R03220 or R06895. No gene is listed for this step.
Step 9: Protoporphyrinogen IX => Protoporphyrin. Protoporphyrinogen IX + 3 Oxygen <=> Protoporphyrin + 3 Hydrogen peroxide (R03222, EC 1.3.3.4). Catalysed by protoporphyrinogen/coproporphyrinogen III oxidase: hemG.
Step 10: Protoporphyrin => Heme. Protoporphyrin + Fe2+ <=> Heme + 2 H+ (R00310, EC 4.98.1.1). Catalysed by protoporphyrin/coproporphyrin ferrochelatase: NF557_06905.

## Cobalamin biosynthesis, cobyrinate a,c-diamide => cobalamin (module M00122, partly present)
Step 1: Cob(II)yrinate a,c diamide => Adenosyl cobyrinate a,c diamide. 2 ATP + 2 Cob(II)yrinate a,c diamide + [Reduced NADPH---hemoprotein reductase] <=> 2 Triphosphate + 2 Adenosyl cobyrinate a,c diamide + [Oxidized NADPH---hemoprotein reductase] (R12184, EC 2.5.1.17). Catalysed by cob(I)alamin adenosyltransferase: NF557_13895, NF557_16740.
Step 2: Adenosyl cobyrinate a,c diamide => Adenosyl cobyrinate hexaamide. Reaction R05225. No gene is listed for this step.
Step 3: Adenosyl cobyrinate hexaamide => Adenosyl cobinamide. Reaction R07302. No gene is listed for this step.
Step 4: Adenosyl cobinamide => Adenosyl cobinamide phosphate. Adenosyl cobinamide + ATP <=> Adenosyl cobinamide phosphate + ADP (R05221, EC 2.7.1.156). Catalysed by adenosylcobinamide kinase / adenosylcobinamide-phosphate guanylyltransferase: NF557_03980, NF557_06375. Alternatively: Adenosyl cobinamide + GTP <=> Adenosyl cobinamide phosphate + GDP (R06558, EC 2.7.1.156). Catalysed by adenosylcobinamide kinase / adenosylcobinamide-phosphate guanylyltransferase: NF557_03980, NF557_06375.
Step 5: Adenosyl cobinamide phosphate => Adenosine-GDP-cobinamide. Adenosyl cobinamide phosphate + GTP <=> Adenosine-GDP-cobinamide + Diphosphate (R05222, EC 2.7.7.62). Catalysed by adenosylcobinamide kinase / adenosylcobinamide-phosphate guanylyltransferase: NF557_03980, NF557_06375.
Step 6: New starting compound: Dimethylbenzimidazole => N1-(5-Phospho-alpha-D-ribosyl)-5,6-dimethylbenzimidazole. Nicotinate D-ribonucleotide + Dimethylbenzimidazole <=> Nicotinate + N1-(5-Phospho-alpha-D-ribosyl)-5,6-dimethylbenzimidazole + H+ (R04148, EC 2.4.2.21). Catalysed by nicotinate-nucleotide--dimethylbenzimidazole phosphoribosyltransferase: cobT (NF557_03990).
Step 7: N1-(5-Phospho-alpha-D-ribosyl)-5,6-dimethylbenzimidazole => alpha-Ribazole. N1-(5-Phospho-alpha-D-ribosyl)-5,6-dimethylbenzimidazole + H2O <=> alpha-Ribazole + Orthophosphate (R04594, EC 3.1.3.73). Catalysed by ribonuclease H / adenosylcobalamin/alpha-ribazole phosphatase: NF557_10335.
Step 8: Adenosine-GDP-cobinamide + alpha-Ribazole => Cobamide coenzyme. Cobamide coenzyme + GMP <=> Adenosine-GDP-cobinamide + alpha-Ribazole (R05223, EC 2.7.8.26). Catalysed by adenosylcobinamide-GDP ribazoletransferase: NF557_03985.

## Further reactions
Uroporphyrinogen III => Precorrin 2. 2 S-Adenosyl-L-methionine + Uroporphyrinogen III <=> 2 S-Adenosyl-L-homocysteine + Precorrin 2 (R03194, EC 2.1.1.107). Catalysed by uroporphyrinogen III methyltransferase / synthase: NF557_02140.
Cob(I)yrinate a,c diamide => Adenosyl cobyrinate a,c diamide. Cob(I)yrinate a,c diamide + ATP <=> Adenosyl cobyrinate a,c diamide + Triphosphate (R05220, EC 2.5.1.17). Catalysed by cob(I)alamin adenosyltransferase: NF557_13895, NF557_16740.
Uroporphyrinogen I => Coproporphyrinogen I. Uroporphyrinogen I <=> Coproporphyrinogen I + 4 CO2 (R04972, EC 4.1.1.37). Catalysed by uroporphyrinogen decarboxylase: hemE.
Heme => Heme O. Heme + H2O + trans,trans-Farnesyl diphosphate <=> Heme O + Diphosphate (R07411, EC 2.5.1.141). Catalysed by heme o synthase: NF557_09600.
Heme O => Heme A. Heme O + H2O + 2 Acceptor <=> Heme A + 2 Reduced acceptor (R07412, EC 1.17.99.9). Catalysed by heme a synthase: NF557_09595.
Cob(I)alamin => Cobamide coenzyme. ATP + Cob(I)alamin <=> Triphosphate + Cobamide coenzyme (R01492, EC 2.5.1.17). Catalysed by cob(I)alamin adenosyltransferase: NF557_13895, NF557_16740.
Cobinamide => Adenosyl cobinamide. ATP + Cobinamide <=> Triphosphate + Adenosyl cobinamide (R07268, EC 2.5.1.17). Catalysed by cob(I)alamin adenosyltransferase: NF557_13895, NF557_16740.

## Modules complete in this genome
Heme biosynthesis, bacteria, glutamyl-tRNA => coproporphyrin III => heme (M00926)
